MapMan bin: RNA biosynthesis > DNA-dependent RNA polymerase (Pol) complexes > Pol I catalytic components
Species: Zea mays
Database: MapMan bin assignment (PLAZA 5.0)
Identifier: 15.1.1
Parent bin: RNA biosynthesis > DNA-dependent RNA polymerase (Pol) complexes
Child terms with annotated genes: RNA biosynthesis > DNA-dependent RNA polymerase (Pol) complexes > Pol I catalytic components > subunit 1 (1); RNA biosynthesis > DNA-dependent RNA polymerase (Pol) complexes > Pol I catalytic components > subunit 2 (1)

RNA biosynthesis > DNA-dependent RNA polymerase (Pol) complexes > Pol I catalytic components > subunit 1 (1):
- LOC100279825 (DNA-directed RNA polymerase I subunit 1)

RNA biosynthesis > DNA-dependent RNA polymerase (Pol) complexes > Pol I catalytic components > subunit 2 (1):
LOC103643410
